A KEGG organism pathway
Organism: Liquorilactobacillus nagelii (Prokaryotes > Bacteria > Bacilli > Liquorilactobacillus)
Genes are placed on KEGG's reference pathway by orthology. The organism may not use every step.

Genes
- BSQ50_02440: undecaprenyl-phosphate alpha-N-acetylglucosaminyl 1-phosphate transferase [K02851; EC 2.7.8.33, 2.7.8.35]
- BSQ50_00440: hypothetical protein [K11936; EC 2.4.1.-]

Name of this pathway: Exopolysaccharide biosynthesis - Liquorilactobacillus nagelii
KEGG pathway lng00543
Class: Metabolism > Glycan biosynthesis and metabolism

Extracellular polysaccharides or exopolysaccharides (EPS) are diverse macromolecules synthesized by microorganisms and secreted into the surrounding environment. Major parts of biofilms for bacterial communities are formed by exopolysaccharides, such as colonic acid, alginate, Psl polysaccharide, poly-N-acetyl-glucosamine and vibrio polysaccharide. Other examples of EPSs include amylovoran and stewartan in plant-pathogenic bacteria, as well as industrially used xanthan.
